Pantothenate and CoA biosynthesis - Methanobrevibacter arboriphilus
KEGG pathway maro00770
Organism: Methanobrevibacter arboriphilus (Prokaryotes > Archaea > Methanobacteriota > Methanobrevibacter)
The steps and any description are KEGG's general ones. This genome's genes are matched to them by orthology.
Only part of this genome's gene assignments is listed here.
Class: Metabolism > Metabolism of cofactors and vitamins

[Coenzyme A biosynthesis, archaea, 2-oxoisovalerate => 4-phosphopantoate => CoA (module M00914, partly present)]
1. 3-Methyl-2-oxobutanoic acid => 2-Dehydropantoate. Reaction R01226.
2. 2-Dehydropantoate <=> (R)-Pantoate. Reaction R02472.
3. (R)-Pantoate => (R)-4-Phosphopantoate. ATP + (R)-Pantoate <=> ADP + (R)-4-Phosphopantoate (R09378, EC 2.7.1.169). Catalysed by pantoate kinase: MarbSA_04620.
4. (R)-4-Phosphopantoate => D-4'-Phosphopantothenate. ATP + (R)-4-Phosphopantoate + beta-Alanine <=> AMP + Diphosphate + D-4'-Phosphopantothenate (R09379, EC 6.3.2.36). Catalysed by 4-phosphopantoate---beta-alanine ligase: MarbSA_01960.
5. D-4'-Phosphopantothenate => (R)-4'-Phosphopantothenoyl-L-cysteine. CTP + D-4'-Phosphopantothenate + L-Cysteine <=> CMP + Diphosphate + (R)-4'-Phosphopantothenoyl-L-cysteine (R04231, EC 6.3.2.5). Catalysed by phosphopantothenoylcysteine decarboxylase / phosphopantothenate---cysteine ligase: MarbSA_15000.
6. (R)-4'-Phosphopantothenoyl-L-cysteine => Pantetheine 4'-phosphate. (R)-4'-Phosphopantothenoyl-L-cysteine <=> Pantetheine 4'-phosphate + CO2 (R03269, EC 4.1.1.36). Catalysed by phosphopantothenoylcysteine decarboxylase / phosphopantothenate---cysteine ligase: MarbSA_15000.
7. Pantetheine 4'-phosphate <=> Dephospho-CoA. ATP + Pantetheine 4'-phosphate <=> Diphosphate + Dephospho-CoA (R03035, EC 2.7.7.3). Catalysed by pantetheine-phosphate adenylyltransferase: MarbSA_06930.
8. Dephospho-CoA => CoA. GTP + Dephospho-CoA <=> GDP + CoA (R12608, EC 2.7.1.237). Catalysed by GTP-dependent dephospho-CoA kinase: MarbSA_20540.

[Further reactions]
* L-Valine <=> 3-Methyl-2-oxobutanoic acid. L-Valine + 2-Oxoglutarate <=> 3-Methyl-2-oxobutanoic acid + L-Glutamate (R01214, EC 2.6.1.42). Catalysed by branched-chain amino acid aminotransferase: MarbSA_11660.
* L-Aspartate => beta-Alanine. L-Aspartate <=> beta-Alanine + CO2 (R00489, EC 4.1.1.11). Catalysed by tyrosine decarboxylase / aspartate 1-decarboxylase: MarbSA_15800.
* Pyruvate => (S)-2-Acetolactate. (S)-2-Acetolactate + CO2 <=> 2 Pyruvate (R00226, EC 2.2.1.6). Catalysed by acetolactate synthase I/II/III large subunit: MarbSA_09380, MarbSA_09830, MarbSA_11780; acetolactate synthase I/III small subunit: MarbSA_11770.
* (S)-2-Acetolactate => (R)-2,3-Dihydroxy-3-methylbutanoate. (R)-2,3-Dihydroxy-3-methylbutanoate + NADP+ <=> (S)-2-Acetolactate + NADPH + H+ (R04439, EC 1.1.1.86). Catalysed by ketol-acid reductoisomerase: MarbSA_11730.
* (R)-2,3-Dihydroxy-3-methylbutanoate => 3-Methyl-2-oxobutanoic acid. (R)-2,3-Dihydroxy-3-methylbutanoate <=> 3-Methyl-2-oxobutanoic acid + H2O (R04441, EC 4.2.1.9). Catalysed by dihydroxy-acid dehydratase: MarbSA_11830.

[Modules complete in this genome]
* Valine/isoleucine biosynthesis, pyruvate => valine / 2-oxobutanoate => isoleucine (M00019)
